Lysine biosynthesis in Cenarchaeum symbiosum (strain A)
Subsystem of Path2Models BMID000000141317, a genome-scale metabolic model of Cenarchaeum symbiosum (strain A). It holds 10 reactions and 11 genes.
The model assigns no subsystems; reactions are grouped by the KEGG pathway of their KEGG reaction, so a group may be only a fragment of its pathway. Arrows are two-way because the pipeline did not curate directions.

- ATP + L-aspartate(1-) <=> 4-phosphonato-L-aspartic acid(2-) + ADP in the intracellular. ATP:L-aspartate 4-phosphotransferase (EC 2.7.2.4), encoded by CENSYa_1371 or CENSYa_1423.
- H(+) + 4-phosphonato-L-aspartic acid(2-) + NADPH <=> L-aspartate 4-semialdehyde + NADP(+) + phosphate in the intracellular. L-Aspartate-4-semialdehyde:NADP+ oxidoreductase (phosphorylating) (EC 1.2.1.11), encoded by CENSYa_1993.
- H(+) + NADH(2-) + L-aspartate 4-semialdehyde <=> L-homoserine zwitterion + NAD(+) in the intracellular. L-Homoserine:NAD+ oxidoreductase (EC 1.1.1.3), encoded by CENSYa_0263.
- H(+) + L-aspartate 4-semialdehyde + NADPH <=> L-homoserine zwitterion + NADP(+) in the intracellular. L-homoserine:NADP+ oxidoreductase (EC 1.1.1.3), encoded by CENSYa_0263.
- H(+) + LysW-gamma-L-alpha-aminoadipyl 6-phosphate + NADPH <=> 2 H(+) + LysW-gamma-L-alpha-aminoadipate 6-semialdehyde + NADP(+) + phosphate in the intracellular. LysW-gamma-L-alpha-aminoadipate 6-semialdehyde:NADP+ 6-oxidoreductase (phosphorylating) (EC 1.2.1.-), encoded by CENSYa_1203.
- H(+) + LysW-gamma-L-lysine + 2-oxoglutarate <=> LysW-gamma-L-alpha-aminoadipate 6-semialdehyde + L-glutamate in the intracellular. LysW-gamma-L-lysine:2-oxoglutarate 6-aminotransferase (EC 2.6.1.-), encoded by CENSYa_1205.
- H(+) + LysW-gamma-L-lysine + H2O <=> alpha-Aminoadipate carrier protein LysW + L-lysinium(1+) in the intracellular. LysW-gamma-L-lysine carboxypeptidase, encoded by CENSYa_0125.
- alpha-Aminoadipate carrier protein LysW + L-2-aminoadipate + ATP <=> LysW-gamma-L-alpha-aminoadipate + ADP + phosphate in the intracellular. LysW:L-2-aminoadipate ligase (ADP-forming) (EC 6.3.2.-), encoded by CENSYa_0124 or CENSYa_0927.
- H(+) + LysW-gamma-L-alpha-aminoadipate + ATP <=> LysW-gamma-L-alpha-aminoadipyl 6-phosphate + ADP in the intracellular. ATP:LysW-gamma-L-alpha-aminoadipate 6-phosphotransferase (EC 2.7.2.-), encoded by CENSYa_1204.
- H2O + but-1-ene-1,2,4-tricarboxylate <=> (2R)-homocitrate in the intracellular. 2-Hydroxybutane-1,2,4-tricarboxylate hydro-lyase (EC 4.2.1.114, 4.2.1.36, 4.2.1.79), encoded by CENSYa_0071.